Organism: Saccharum spontaneum
Source: MapMan bin assignment (PLAZA 5.0)

Genes assigned to this bin (4):
Sspon.01G0021550-4D Sspon.01G0021550-3C Sspon.01G0021550-2B Sspon.01G0021550-1A

MapMan bin: DNA damage response > nucleotide excision repair (NER) > XPF-ERCC1 DNA repair endonuclease complex > scaffolding component ERCC1
Identifier: 14.6.4.2
Parent bin: DNA damage response > nucleotide excision repair (NER) > XPF-ERCC1 DNA repair endonuclease complex
